Organism: Kordia periserrulae. Proteins placed by automatic annotation (unreviewed entries).

Member: tRNA (guanine(46)-N(7))-methyltransferase (EC 2.1.1.33). Genes: trmB (C8N46_110101, A0A2T6BT74)
  guanosine(46) in tRNA + S-adenosyl-L-methionine = N(7)-methylguanosine(46) in tRNA + S-adenosyl-L-homocysteine [RHEA:42708]

Pathway: N(7)-methylguanine-tRNA biosynthesis (trna modification) in Kordia periserrulae.
